mpzl1l
Organism: Danio rerio

Ligands in cell-cell communication lists:
- mpz: listed by CellChatDB; MPZ signalling; cell-cell contact; KEGG: mmu04514
- mpzl1l: listed by CellChatDB; MPZ signalling; cell-cell contact; KEGG: mmu04514